Lyases: phosphorus-oxygen lyases (EC 4.6) in the metabolic network rhea_DANRE of Danio rerio (Zebrafish) (Brachydanio rerio)

- ribonuclease T2: a 3'-end 3'-phospho-ribonucleotide-RNA + a 5'-end dephospho-ribonucleoside-RNA <=> a ribonucleotidyl-ribonucleotide-RNA + H2O [generic compartment 1]. Genes: rnaset2. EC 4.6.1.19
